One subsystem of EMBL GEMs Candidimonas bauzanensis CGMCC 1 10190, a genome-scale metabolic model of Candidimonas bauzanensis CGMCC 1 10190: 6 reactions and 4 genes.
The model file names no subsystems; reactions are grouped by the subsystem or pathway that their identifiers have in BiGG, VMH, KEGG or MetaCyc, so a group may be only a fragment of its pathway.

reaction | equation | compartment | EC | gene rule | PMID
Aldehyde dehydrogenase  propanal  NAD | H2O + NAD+ + Propanal -> 2 H+ + NADH + Propionate (n-C3:0) | cytosol | - | WP_073109414.1 | -
Aldehyde dehydrogenase  aminoacetaldehyde  NAD | H2O + NAD+ + Aminoacetaldehyde -> Glycine + H+ + NADH | cytosol | - | WP_073109414.1 | -
Aldehyde dehydrogenase  hexanal  NAD | H2O + NAD+ + Hexanal -> 2 H+ + Hexanoate (n-C6:0) + NADH | cytosol | 1.2.1.3, 1.2.1.36, 1.2.1.48 | WP_073109414.1 | -
FORAMD | H2O + Formamide -> Formate + Ammonium | cytosol | 3.5.1.49 | WP_073104449.1 | -
Glyoxalate carboligase | 2 Glyoxylate + H+ -> CO2 + 2 Hydroxy 3 oxopropanoate | cytosol | 4.1.1.47 | WP_073103306.1 | -
2 hydroxy 3 oxopropionate reductase  NAD | (R)-Glycerate + NAD+ <-> H+ + NADH + 2 Hydroxy 3 oxopropanoate | cytosol | 1.1.1, 1.1.1.60 | WP_073107942.1 | -

Subsystem: Carbohydrates and related molecules